A KEGG organism pathway
Organism: Pseudodesulfovibrio methanolicus (Prokaryotes > Bacteria > Thermodesulfobacteriota > Pseudodesulfovibrio)
The steps and any description are KEGG's general ones. This genome's genes are matched to them by orthology.
Only part of this genome's gene assignments is listed here.

Genes:
* htpG (V8V93_00855): molecular chaperone HtpG [K04079]
* V8V93_17760: ATP-binding protein [K13525]

This pathway is Protein processing in endoplasmic reticulum - Pseudodesulfovibrio methanolicus.
KEGG pathway pmen04141
Class: Genetic Information Processing > Folding, sorting and degradation

The endoplasmic reticulum (ER) is a subcellular organelle where proteins are folded with the help of lumenal chaperones. Newly synthesized peptides enter the ER via the sec61 pore and are glycosylated. Correctly folded proteins are packaged into transport vesicles that shuttle them to the Golgi complex. Misfolded proteins are retained within the ER lumen in complex with molecular chaperones. Proteins that are terminally misfolded bind to BiP and are directed toward degradation through the proteasome in a process called ER-associated degradation (ERAD). Accumulation of misfolded proteins in the ER causes ER stress and activates a signaling pathway called the unfolded protein response (UPR). In certain severe situations, however, the protective mechanisms activated by the UPR are not sufficient to restore normal ER function and cells die by apoptosis.
